Organism: Avicennia marina
Source: MapMan bin assignment (PLAZA 5.0)

Genes assigned to this bin (1):
- MSTRG.316

MapMan bin: Protein translocation > nucleus > nucleocytoplasmic transport > cargo receptor activities > transport karyopherin (XPO4)
Identifier: 23.5.1.2.12
Parent bin: Protein translocation > nucleus > nucleocytoplasmic transport > cargo receptor activities
